Organism: Enterocloster bolteae 90A9. Proteins placed by automatic annotation (unreviewed entries).

Sub-pathway: alpha-ribazole from 5,6-dimethylbenzimidazole
Step 1 of 2: nicotinate-nucleotide--dimethylbenzimidazole phosphoribosyltransferase (EC 2.4.2.21). Genes: cobT (HMPREF1085_00854, R0BU22)
  5,6-dimethylbenzimidazole + nicotinate beta-D-ribonucleotide = alpha-ribazole 5'-phosphate + nicotinate + H(+) [RHEA:11196]

Pathway: alpha-ribazole biosynthesis (nucleoside biosynthesis) in Enterocloster bolteae 90A9.
